EMBL GEMs Clostridium hungatei DSM 14427: Citric Acid Cycle
Organism: Clostridium hungatei DSM 14427
8 reactions and 11 genes.
The model file names no subsystems; reactions are grouped by the subsystem or pathway that their identifiers have in BiGG, VMH, KEGG or MetaCyc, so a group may be only a fragment of its pathway.

1. Fumarase, EC 4.2.1.2
   Fumarate + H2O <=> L-Malate  (cytosol)
   Genes: (WP_080062849.1 and WP_080062850.1) or (WP_080066401.1 and WP_080066402.1)

2. Malate dehydrogenase, EC 1.1.1.37
   L-Malate + NAD+ <=> H+ + NADH + Oxaloacetate  (cytosol)
   Genes: WP_080063953.1 or WP_080064472.1

3. Citrate synthase, EC 2.3.3.3
   Acetyl-CoA + H2O + Oxaloacetate => Citrate + CoA + H+  (cytosol)
   Genes: WP_080065435.1 or WP_080065779.1

4. Aconitase, EC 4.2.1.3
   Citrate <=> Isocitrate  (cytosol)
   Genes: WP_080065434.1

5. Aconitase (half-reaction B, Isocitrate hydro-lyase), EC 4.2.1.3
   Cis-Aconitate + H2O <=> Isocitrate  (cytosol)
   Genes: WP_080065208.1 or WP_080065434.1

6. Isocitrate dehydrogenase (NADP), EC 1.1.1.42
   Isocitrate + NADP+ <=> 2-Oxoglutarate + CO2 + NADPH  (cytosol)
   Genes: WP_080065623.1

7. Aconitase (half-reaction A, Citrate hydro-lyase), EC 4.2.1.3
   Citrate <=> Cis-Aconitate + H2O  (cytosol)
   Genes: WP_080065208.1 or WP_080065434.1

8. Succinyl-CoA synthetase (ADP-forming), EC 6.2.1.5
   ATP + CoA + Succinate <=> ADP + Phosphate + Succinyl-CoA  (cytosol)

Genes: WP_080065434.1, WP_080065208.1, WP_080065435.1, WP_080065779.1, WP_080062849.1, WP_080062850.1, WP_080066401.1, WP_080066402.1, WP_080065623.1, WP_080063953.1, WP_080064472.1